A KEGG organism pathway
Organism: Salinimonas iocasae (Prokaryotes > Bacteria > other Gammaproteobacteria > Salinimonas)
The steps and any description are KEGG's general ones. This genome's genes are matched to them by orthology.

Reaction sequence 1:
1. Pyruvate + Thiamin diphosphate => 2-(alpha-Hydroxyethyl)thiamine diphosphate. Pyruvate + Thiamin diphosphate <=> 2-(alpha-Hydroxyethyl)thiamine diphosphate + CO2 (R00014, EC 1.2.4.1). Catalysed by pyruvate dehydrogenase E1 component: aceE (FBQ74_04525).
2. 2-(alpha-Hydroxyethyl)thiamine diphosphate + Enzyme N6-(lipoyl)lysine <=> [Dihydrolipoyllysine-residue acetyltransferase] S-acetyldihydrolipoyllysine + Thiamin diphosphate (R03270, EC 1.2.4.1). Catalysed by pyruvate dehydrogenase E1 component: aceE.
3. [Dihydrolipoyllysine-residue acetyltransferase] S-acetyldihydrolipoyllysine <=> Acetyl-CoA + Enzyme N6-(dihydrolipoyl)lysine. Acetyl-CoA + Enzyme N6-(dihydrolipoyl)lysine <=> CoA + [Dihydrolipoyllysine-residue acetyltransferase] S-acetyldihydrolipoyllysine (R02569, EC 2.3.1.12). Catalysed by pyruvate dehydrogenase E2 component (dihydrolipoyllysine-residue acetyltransferase): aceF (FBQ74_04530).
  Alternative to steps 1-3: Pyruvate => Acetyl-CoA. Pyruvate + CoA + NAD+ <=> Acetyl-CoA + CO2 + NADH + H+ (R00209, EC 1.2.1.104). Catalysed by pyruvate dehydrogenase E1 component: aceE; dihydrolipoyl dehydrogenase: lpdA (FBQ74_04535); pyruvate dehydrogenase E2 component (dihydrolipoyllysine-residue acetyltransferase): aceF.
4. Enzyme N6-(dihydrolipoyl)lysine <=> Enzyme N6-(lipoyl)lysine. Enzyme N6-(dihydrolipoyl)lysine + NAD+ <=> Enzyme N6-(lipoyl)lysine + NADH + H+ (R07618, EC 1.8.1.4). Catalysed by dihydrolipoyl dehydrogenase: lpdA.

Reaction sequence 2:
1. Phosphoenolpyruvate + CO2 => Oxaloacetate. Orthophosphate + Oxaloacetate <=> H2O + Phosphoenolpyruvate + CO2 (R00345, EC 4.1.1.31). Catalysed by phosphoenolpyruvate carboxylase: FBQ74_02740.
2. Oxaloacetate <=> (S)-Malate. (S)-Malate + NAD+ <=> Oxaloacetate + NADH + H+ (R00342, EC 1.1.1.37). Catalysed by malate dehydrogenase: mdh (FBQ74_02730).

Further reactions:
  (S)-Malate <=> Pyruvate + CO2. (S)-Malate + NADP+ <=> Pyruvate + CO2 + NADPH + H+ (R00216, EC 1.1.1.40). Catalysed by malate dehydrogenase (oxaloacetate-decarboxylating)(NADP+): FBQ74_02130.
  Pyruvate <=> Phosphoenolpyruvate. ATP + Pyruvate + H2O <=> AMP + Phosphoenolpyruvate + Orthophosphate (R00199, EC 2.7.9.2). Catalysed by pyruvate, water dikinase: ppsA (FBQ74_07380).
  Phosphoenolpyruvate => Pyruvate. ATP + Pyruvate <=> ADP + Phosphoenolpyruvate (R00200, EC 2.7.1.40). Catalysed by pyruvate kinase: pyk (FBQ74_07495).
  Acetate <=> Acetyl adenylate. ATP + Acetate <=> Diphosphate + Acetyl adenylate (R00316, EC 6.2.1.1). Catalysed by acetyl-CoA synthetase: acs (FBQ74_02595).
  Acetyl adenylate <=> Acetyl-CoA. Acetyl adenylate + CoA <=> AMP + Acetyl-CoA (R00236, EC 6.2.1.1). Catalysed by acetyl-CoA synthetase: acs.
  Acetyl-CoA => Acetoacetyl-CoA. 2 Acetyl-CoA <=> CoA + Acetoacetyl-CoA (R00238, EC 2.3.1.9). Catalysed by acetyl-CoA C-acetyltransferase: FBQ74_10040.
  Acetyl-CoA => (S)-Malate. (S)-Malate + CoA <=> Acetyl-CoA + H2O + Glyoxylate (R00472, EC 2.3.3.9). Catalysed by malate synthase: FBQ74_05310.
  (S)-Malate <=> Pyruvate. (S)-Malate + NAD+ <=> Pyruvate + CO2 + NADH + H+ (R00214, EC 1.1.1.38). Catalysed by malate dehydrogenase (oxaloacetate-decarboxylating): FBQ74_15575.
  Acetyl-CoA => Malonyl-CoA. ATP + Acetyl-CoA + HCO3- <=> ADP + Orthophosphate + Malonyl-CoA (R00742, EC 6.4.1.2). Catalysed by acetyl-CoA carboxylase, biotin carboxylase subunit: accC (FBQ74_16395); acetyl-CoA carboxylase carboxyl transferase subunit beta: FBQ74_06540; acetyl-CoA carboxylase biotin carboxyl carrier protein: FBQ74_16390.
  Acetyl-CoA => alpha-Isopropylmalate. alpha-Isopropylmalate + CoA <=> Acetyl-CoA + 3-Methyl-2-oxobutanoic acid + H2O (R01213, EC 2.3.3.13). Catalysed by 2-isopropylmalate synthase: leuA (FBQ74_13325).
  (R)-Lactate => Pyruvate. (R)-Lactate + Acceptor <=> Pyruvate + Reduced acceptor (R00297, EC 1.1.99.6). Catalysed by D-lactate dehydrogenase: FBQ74_15130.
  (R)-Lactate <=> Pyruvate. (R)-Lactate + NAD+ <=> Pyruvate + NADH + H+ (R00704, EC 1.1.1.28). Catalysed by D-lactate dehydrogenase: FBQ74_08655.
  Oxaloacetate <=> Phosphoenolpyruvate. ATP + Oxaloacetate <=> ADP + Phosphoenolpyruvate + CO2 (R00341, EC 4.1.1.49). Catalysed by phosphoenolpyruvate carboxykinase (ATP): FBQ74_01405.
  Phosphoenolpyruvate => Pyruvate. Nucleoside triphosphate + Pyruvate <=> NDP + Phosphoenolpyruvate (R02320, EC 2.7.1.40). Catalysed by pyruvate kinase: pyk.
  Oxaloacetate => Pyruvate. Oxaloacetate + 2 Sodium cation <=> Pyruvate + CO2 + 2 Sodium cation (R12212, EC 7.2.4.2). Catalysed by oxaloacetate decarboxylase (Na+ extruding) subunit alpha: oadA (FBQ74_12355); oxaloacetate decarboxylase (Na+ extruding) subunit gamma: FBQ74_12360; carboxybiotin decarboxylase: FBQ74_12350.
  (S)-Malate <=> Fumarate. (S)-Malate <=> Fumarate + H2O (R01082, EC 4.2.1.2). Catalysed by fumarate hydratase, class I: FBQ74_08390; fumarate hydratase, class II: FBQ74_06840.
  Ethanol <=> Acetaldehyde. Ethanol + NADP+ <=> Acetaldehyde + NADPH + H+ (R00746, EC 1.1.1.2). Catalysed by alcohol/geraniol dehydrogenase (NADP+): FBQ74_02735; alcohol dehydrogenase (NADP+): FBQ74_11005.
  Acetaldehyde <=> Acetate. Acetaldehyde + NAD+ + H2O <=> Acetate + NADH + H+ (R00710, EC 1.2.1.3). Catalysed by aldehyde dehydrogenase (NAD+): FBQ74_15155.
  Ethanol <=> Acetaldehyde. Ethanol + NAD+ <=> Acetaldehyde + NADH + H+ (R00754, EC 1.1.1.1). Catalysed by S-(hydroxymethyl)glutathione dehydrogenase / alcohol dehydrogenase: FBQ74_02970, FBQ74_11080.
  (R)-S-Lactoylglutathione => (R)-Lactate. (R)-S-Lactoylglutathione + H2O <=> Glutathione + (R)-Lactate (R01736, EC 3.1.2.6). Catalysed by hydroxyacylglutathione hydrolase: gloB (FBQ74_06625).
  (R)-S-Lactoylglutathione <=> Methylglyoxal. (R)-S-Lactoylglutathione <=> Glutathione + Methylglyoxal (R02530, EC 4.4.1.5). Catalysed by lactoylglutathione lyase: gloA (FBQ74_09510).

Other genes on the map:
  FBQ74_06305: fumarylacetoacetate hydrolase family protein [K29029; EC 5.3.2.2]

Compounds on the reference map, across all species:
Pyruvate; Acetyl-CoA; Acetate; Oxaloacetate; Succinate; Formate; Thiamin diphosphate; Phosphoenolpyruvate; Malonyl-CoA; Acetaldehyde; Fumarate; (S)-Malate; (S)-Lactate; Acetyl phosphate; (R)-Lactate; Acetoacetyl-CoA; (S)-Lactaldehyde; Ethanol; Methylglyoxal; (R)-Lactaldehyde; (R)-2-Hydroxybutane-1,2,4-tricarboxylate; (R)-2-Ethylmalate; alpha-Isopropylmalate; Acetylenedicarboxylate; (R)-S-Lactoylglutathione; 2-Hydroxyethylenedicarboxylate; 2-(alpha-Hydroxyethyl)thiamine diphosphate; Acetyl adenylate; 2-Propylmalate; Enzyme N6-(lipoyl)lysine; Enzyme N6-(dihydrolipoyl)lysine; [Dihydrolipoyllysine-residue acetyltransferase] S-acetyldihydrolipoyllysine

This pathway is Pyruvate metabolism - Salinimonas iocasae.
KEGG pathway salk00620
Class: Metabolism > Carbohydrate metabolism

Modules complete in this genome:
  CAM (Crassulacean acid metabolism), dark (M00168)
  Pyruvate oxidation, pyruvate => acetyl-CoA (M00307)

Related pathways:
  Glycolysis / Gluconeogenesis; Citrate cycle (TCA cycle); Fatty acid biosynthesis; Alanine, aspartate and glutamate metabolism; Glycine, serine and threonine metabolism; Valine, leucine and isoleucine biosynthesis; Lysine biosynthesis; Glyoxylate and dicarboxylate metabolism; Propanoate metabolism; Butanoate metabolism; Nicotinate and nicotinamide metabolism
